EMBL GEMs Helicobacter ailurogastricus, a genome-scale metabolic model of Helicobacter ailurogastricus: subsystems with one or two reactions
The model file names no subsystems; reactions are grouped by the subsystem or pathway that their identifiers have in BiGG, VMH, KEGG or MetaCyc, so a group may be only a fragment of its pathway.

Urea cycle and metabolism of amino groups
- 4-Aminobutanal + H2O + Nicotinamide adenine dinucleotide phosphate -> 4-Aminobutanoate + 2 H+ + Nicotinamide adenine dinucleotide phosphate - reduced in the cytosol. 4-Aminobutyraldehyde:NAD+ oxidoreductase (EC 1.2.1.3), encoded by exaC.

Lipids
- Acetyl-CoA + Dodecanoyl CoA n C120CoA <-> 3-Oxotetradecanoyl-CoA + Coenzyme A in the cytosol. Acetyl CoA C acyltransferase  dodecanoyl CoA, no gene assigned.
- Nicotinamide adenine dinucleotide + Dodecanoyl CoA n C120CoA <-> H+ + Nicotinamide adenine dinucleotide - reduced + Trans Dodec 2 enoyl CoA in the cytosol. Acyl CoA dehydrogenase  dodecanoyl CoA, no gene assigned.

Transport of unknown mechanism
- Acetamide [extracellular space] <-> Acetamide [cytosol]. Acetamide transport, extracellular, no gene assigned.

Thiamine metabolism
- 5-amino-1-(5-phospho-D-ribosyl)imidazole + 2 H+ -> 4-Amino-5-hydroxymethyl-2-methylpyrimidine + Glycolaldehyde + Phosphate in the cytosol. 4 amino 5 hydroxymethyl 2 methylpyrimidine synthetase, encoded by thiC.
- H2O + Thiamin -> 4-Amino-5-hydroxymethyl-2-methylpyrimidine + 4-Methyl-5-(2-hydroxyethyl)-thiazole + H+ in the cytosol. Thiaminase (EC 3.5.99.2), no gene assigned.

Glycerolipid metabolism
- D-Glyceraldehyde + H+ + Nicotinamide adenine dinucleotide phosphate - reduced -> Glycerol + Nicotinamide adenine dinucleotide phosphate in the cytosol. Alcohol dehydrogenase  glycerol  NADP (EC 1.1.1.72), encoded by HAL07_RS06720.
- D-Glyceraldehyde + H2O + Nicotinamide adenine dinucleotide -> (R)-Glycerate + 2 H+ + Nicotinamide adenine dinucleotide - reduced in the cytosol. D-Glyceraldehyde dehydrogenase (EC 1.2.1.3), encoded by exaC.

Other Amino Acid Metabolism
- H2O + Acetamide -> Acetate + Ammonium in the cytosol. Amidase (EC 3.5.1.4), encoded by HAL07_RS01645.
- L-Alanine + Reduced glutathione -> Cys-Gly + 5 L Glutamyl L alanine in the cytosol. G glutamyltransferase (EC 2.3.2.2), encoded by ggt.

Phenylalanine, tyrosine and tryptophan biosynthesis
- Chorismate + Ammonium -> Anthranilate + H+ + H2O + Pyruvate in the cytosol. Anthranilate synthase 2 (EC 4.1.3.27), encoded by HAL07_RS00255 and trpE.

Urea cycle/amino group metabolism
- L-Arginine + H2O -> Ornithine + Urea in the cytosol. Arginase (EC 3.5.3.1), encoded by WP_053945281.1.

ROS Detoxification
- 2 H+ + Hydrogen peroxide + 2 Ferrocytochrome c-553 -> 2 H2O + 2 Ferricytochrome c-553 in the cytosol. CCP (EC 1.11.1.5), encoded by HAL07_RS04520.

Glycerolipid Synthesis
- H2O + CDP-Diacylglycerol Hp specific -> CMP + 2 H+ + Phosphatidic acid Hp specific in the cytosol. CDAPPA HP (EC 3.6.1.26), no gene assigned.
- CTP + H+ + Phosphatidic acid Hp specific <-> Diphosphate + CDP-Diacylglycerol Hp specific in the cytosol. DASYN HP (EC 2.7.7.41), encoded by HAL07_RS01665.

Nucleotide Metabolism
- ATP + Ammonium + UTP -> ADP + CTP + 2 H+ + Phosphate in the cytosol. CTP synthase  NH3 (EC 6.3.4.2), encoded by pyrG.

Membrane bioenergetics
- 4 H+ [cytosol] + 0.5 O2 [cytosol] + Menaquinol 7 [cytosol] -> H2O [cytosol] + 4 H+ [extracellular space] + Menaquinone 7 [cytosol]. Menauinol oxidase  72 protons, no gene assigned.
- H+ + Nicotinamide adenine dinucleotide - reduced + Menaquinone 7 -> Nicotinamide adenine dinucleotide + Menaquinol 7 in the cytosol. NADH dehydrogenase  Menaquinone 7  no proton, encoded by HAL07_RS02375.

Pyrimidine metabolism
- CTP + H+ + H2O -> Ammonium + UTP in the cytosol. DCTP deaminase (EC 3.5.4.13), encoded by dcd.

Fatty Acid Metabolism
- H+ + Nicotinamide adenine dinucleotide phosphate - reduced + O2 + Palmitoyl-CoA (n-C16:0CoA) -> 2 H2O + Hexadecenoyl-CoA (n-C16:1CoA) + Nicotinamide adenine dinucleotide phosphate in the cytosol. Palmitoyl CoA desaturase  n C160CoA   n C161CoA (EC 1.14.19.1), no gene assigned.
- H+ + Nicotinamide adenine dinucleotide phosphate - reduced + O2 + Stearoyl-CoA (n-C18:0CoA) -> 2 H2O + Nicotinamide adenine dinucleotide phosphate + Octadecenoyl-CoA (n-C18:1CoA) in the cytosol. Stearoyl CoA desaturase  n C180CoA   n C181CoA (EC 1.14.19.1), no gene assigned.

UTP/CTP de novo Synthesis
- (S)-Dihydroorotate + Menaquinone 6 <-> Orotate + Menaquinol 6 in the cytosol. DHORD3 (EC 1.3.3.1), encoded by pyrD.

Fructose and mannose metabolism
- D-Fructose 1-phosphate <-> Dihydroxyacetone phosphate + D-Glyceraldehyde in the cytosol. D Fructose 1 phosphate D glyceraldehyde 3 phosphate lyase (EC 4.1.2.13), encoded by HAL07_RS02245.

Wood Ljungadhl Pathway
- CO2 + H+ + Ferredoxin (reduced form 4:2) -> Formate + Ferredoxin (oxidized form 4:2) in the cytosol. Formate Dehydrogenase(Ferredoxin dependent), encoded by HAL07_RS03650.
- H+ + 5,10-Methylenetetrahydrofolate + 2 Nicotinamide adenine dinucleotide - reduced + Ferredoxin (oxidized form 4:2) <-> 5-Methyltetrahydrofolate + 2 Nicotinamide adenine dinucleotide + Ferredoxin (reduced form 4:2) in the cytosol. 5,10-methylenetetrahydrofolate reductase (Ferredoxin) Electron bifurcating, no gene assigned.

Energy Metabolism
- 2 Flavodoxin reduced + H+ + Nicotinamide adenine dinucleotide - reduced + 2 Nicotinamide adenine dinucleotide phosphate <-> 2 Flavodoxin semi oxidized + Nicotinamide adenine dinucleotide + 2 Nicotinamide adenine dinucleotide phosphate - reduced in the cytosol. Flavodoxin : nadp reductase, no gene assigned.

Galactose metabolism
- Alpha-D-Galactose 1-phosphate + H+ + UTP <-> Diphosphate + UDPgalactose in the cytosol. Galactose 1 phosphate uridylyltransferase (EC 2.7.7.64), no gene assigned.

Membrane Metabolism
- 5 L Glutamyl L alanine -> L-Alanine + 5-Oxoproline in the cytosol. GGLUCT2, no gene assigned.

Glyoxylate and dicarboxylate metabolism
- Glycolate + O2 -> Glyoxylate + Hydrogen peroxide in the cytosol. Glycolate oxidase (EC 1.1.3.15), encoded by glcD.
- Glyoxylate + H2O + Nicotinamide adenine dinucleotide -> 2 H+ + Nicotinamide adenine dinucleotide - reduced + Oxalate in the cytosol. Glyoxylate oxidase, encoded by exaC.

Calvin cycle/Pentose phosphate pathway
- (R)-S-Lactoylglutathione <-> Reduced glutathione + Methylglyoxal in the cytosol. Glyoxalase I; Ni-dependent (EC 4.4.1.5), no gene assigned.

Butanoate metabolism
- CO2 + H2O <-> H+ + Bicarbonate in the cytosol. HCO3 equilibration reaction (EC 4.2.1.1), encoded by HAL07_RS06335 (can also be spontaneous).

Polyprenyl Metabolism
- 2-C-methyl-D-erythritol 2,4-cyclodiphosphate + H+ -> 1-hydroxy-2-methyl-2-(E)-butenyl 4-diphosphate + H2O in the cytosol. 2C-methyl-D-erythritol 2,4 cyclodiphosphate dehydratase, encoded by ispG.

Amino acids and related molecules
- Reduced thioredoxin + L methionine R oxide -> H2O + L-Methionine + Oxidized thioredoxin in the cytosol. L methionine R oxide reductase  trdrd, encoded by WP_053944898.1.
- Hydrogen peroxide + L-Methionine -> H2O + L methionine R oxide in the cytosol. L methionine R oxide  H2O2, encoded by WP_053944898.1.

1 2 Propanediol Catabolism
- Coenzyme A + Nicotinamide adenine dinucleotide + Propanal <-> H+ + Nicotinamide adenine dinucleotide - reduced + Propanoyl-CoA in the cytosol. Methylmalonate-semialdehyde dehydrogenase (propanol) (EC 1.2.1.87), no gene assigned.

Channel-type facilitator
- Nitrite [cytosol] -> Nitrite [extracellular space]. Nitrite transport, extracellular, encoded by HAL07_RS01455.

Biomass and maintenance functions
- ATP + H2O -> ADP + H+ + Phosphate in the cytosol. Nucleoside-triphosphatase (ATP) (EC 3.6.4.9), encoded by HAL07_RS04935 or WP_053941172.1.
- ATP + H2O -> ADP + H+ + Phosphate in the cytosol. ATP maintenance requirement (EC 3.6.1.15, 3.6.1.3, 3.6.1.5), spontaneous (no gene).

Nitrite metabolism
- Nitrate + Reduced thioredoxin -> H2O + Nitrite + Oxidized thioredoxin in the cytosol. NTRARz, encoded by HAL07_RS04860.

Central Metabolism
- Acetoacetate + Succinyl-CoA -> Acetoacetyl-CoA + Succinate in the cytosol. 3-oxoacid CoA-transferase (Succinyl-CoA: acetoacetate) (EC 2.8.3.5), encoded by HAL07_RS04385 or HAL07_RS04390 or (HAL07_RS04385 and HAL07_RS04390).

Glutathione metabolism
- ATP + 2 H2O + 5-Oxoproline -> ADP + L-Glutamate + H+ + Phosphate in the cytosol. 5-Oxoproline amidohydrolase (ATP-hydrolysing) (ir) (EC 3.5.2.9), encoded by HAL07_RS04405.

Glycolysis
- Coenzyme A + FMN + H+ + Pyruvate -> Acetyl-CoA + CO2 + Reduced FMN in the cytosol. PDH2, encoded by HAL07_RS06175 and HAL07_RS06180 and HAL07_RS06185 and HAL07_RS06190.

Gluconeogenesis
- H+ + Pyruvate + Lipoamide -> CO2 + S-Acetyldihydrolipoamide in the cytosol. Pyruvate dehydrogenase (lipoamide) (EC 1.2.4.1), no gene assigned.
- Coenzyme A + S-Acetyldihydrolipoamide <-> Acetyl-CoA + Dihydrolipoamide in the cytosol. Pyruvate dehydrogenase (dihydrolipoamide) reversible (EC 2.3.1.12), no gene assigned.

NAD Metabolism
- Phosphate + N Ribosylnicotinamide C11H15N2O5 <-> H+ + Nicotinamide + Alpha-D-Ribose 1-phosphate in the cytosol. Purine nucleoside phosphorylase (EC 2.4.2.1), no gene assigned.

Respiration
- ATP + Diphosphate -> ADP + Inorganic triphosphate in the cytosol. Polyphosphate kinase, encoded by WP_053944833.1.
- ATP + Phosphate -> ADP + Diphosphate in the cytosol. Polyphosphate kinase, encoded by WP_053944833.1.

Histidine metabolism
- ATP + Alpha-D-Ribose 5-phosphate <-> AMP + H+ + 5-Phospho-alpha-D-ribose 1-diphosphate in the cytosol. Phosphoribosylpyrophosphate synthetase (EC 2.7.6.1), encoded by HAL07_RS01515.

Oxidoreduction of electron transfer metabolites
- H+ + Nicotinamide adenine dinucleotide phosphate - reduced + Succinyl-CoA <-> Coenzyme A + Nicotinamide adenine dinucleotide phosphate + Succinic semialdehyde in the cytosol. Succinyl-coA reductase (NADPH) (EC 1.2.1.76), encoded by HAL07_RS07285.

FUM transport
- Succinate [cytosol] + Fumarate [extracellular space] <-> Fumarate [cytosol] + Succinate [extracellular space]. Succinate:fumarate antiporter, encoded by dcuC or HAL07_RS02550.

Nucleotide interconversion
- DUMP + Reduced FMN + 5,10-Methylenetetrahydrofolate -> DTMP + FMN + 5,6,7,8-Tetrahydrofolate in the cytosol. TMDSf (EC 2.1.1.45), encoded by thyX.

Tryptophan metabolism
- 2-Oxoglutarate + L-Tryptophan <-> L-Glutamate + Indolepyruvate in the cytosol. Tryptophan transaminase (EC 2.6.1.27), encoded by WP_053945072.1.

UREA CYCLE
- 2 H+ + H2O + Urea -> CO2 + 2 Ammonium in the cytosol. Urease (EC 3.5.1.5), encoded by ureA and HAL07_RS04250 and ureG and HAL07_RS04260 and HAL07_RS04265 and ureB.